# Porphyrin metabolism - Micropterus salmoides (largemouth bass)
KEGG pathway msam00860
Organism: Micropterus salmoides (largemouth bass) (Eukaryotes > Animals > Fishes > other Teleostei)
Genes are placed on KEGG's reference pathway by orthology. The organism may not use every step.
Class: Metabolism > Metabolism of cofactors and vitamins

## Heme biosynthesis, animals and fungi, glycine => heme (module M00868, complete in this genome)
(1) Glycine => 5-Aminolevulinate. Succinyl-CoA + Glycine <=> 5-Aminolevulinate + CoA + CO2 (R00830, EC 2.3.1.37). Catalysed by 5-aminolevulinate synthase: alas1 (119886305), 119905566, alas2 (119905987).
(2) 5-Aminolevulinate => Porphobilinogen. 2 5-Aminolevulinate <=> Porphobilinogen + 2 H2O (R00036, EC 4.2.1.24). Catalysed by porphobilinogen synthase: alad (119914742).
(3) Porphobilinogen => Hydroxymethylbilane. 4 Porphobilinogen + H2O <=> Hydroxymethylbilane + 4 Ammonia (R00084, EC 2.5.1.61). Catalysed by hydroxymethylbilane synthase: 119882645.
(4) Hydroxymethylbilane => Uroporphyrinogen III. Hydroxymethylbilane <=> Uroporphyrinogen III + H2O (R03165, EC 4.2.1.75). Catalysed by uroporphyrinogen-III synthase: uros (119916302).
(5) Uroporphyrinogen III => Coproporphyrinogen III. Uroporphyrinogen III <=> Coproporphyrinogen III + 4 CO2 (R03197, EC 4.1.1.37). Catalysed by uroporphyrinogen decarboxylase: urod (119902530).
(6) Coproporphyrinogen III => Protoporphyrinogen IX. Coproporphyrinogen III + Oxygen <=> Protoporphyrinogen IX + 2 CO2 + 2 H2O (R03220, EC 1.3.3.3). Catalysed by coproporphyrinogen III oxidase: cpox (119900666).
(7) Protoporphyrinogen IX => Protoporphyrin. Protoporphyrinogen IX + 3 Oxygen <=> Protoporphyrin + 3 Hydrogen peroxide (R03222, EC 1.3.3.4). Catalysed by protoporphyrinogen/coproporphyrinogen III oxidase: ppox (119896907).
(8) Protoporphyrin => Heme. Protoporphyrin + Fe2+ <=> Heme + 2 H+ (R00310, EC 4.98.1.1). Catalysed by protoporphyrin/coproporphyrin ferrochelatase: fech (119914050).

## Heme biosynthesis, bacteria, glutamyl-tRNA => coproporphyrin III => heme (module M00926, partly present)
(1) L-Glutamyl-tRNA(Glu) => (S)-4-Amino-5-oxopentanoate. Reaction R04109. No gene is listed for this step.
(2) (S)-4-Amino-5-oxopentanoate => 5-Aminolevulinate. Reaction R02272. No gene is listed for this step.
(3) 5-Aminolevulinate => Porphobilinogen. Reaction R00036 (alad), as in step 2 of module M00868.
(4) Porphobilinogen => Hydroxymethylbilane. Reaction R00084 (119882645), as in step 3 of module M00868.
(5) Hydroxymethylbilane => Uroporphyrinogen III. Reaction R03165 (uros), as in step 4 of module M00868.
(6) Uroporphyrinogen III => Coproporphyrinogen III. Reaction R03197 (urod), as in step 5 of module M00868.
(7) Coproporphyrinogen III => Coproporphyrin III. Coproporphyrinogen III + 3 Oxygen <=> Coproporphyrin III + 3 Hydrogen peroxide (R04178, EC 1.3.3.15). Catalysed by protoporphyrinogen/coproporphyrinogen III oxidase: ppox.
(8) Coproporphyrin III => Fe-coproporphyrin III. Fe-coproporphyrin III + 2 H+ <=> Coproporphyrin III + Fe2+ (R11329, EC 4.99.1.9). Catalysed by protoporphyrin/coproporphyrin ferrochelatase: fech.
(9) Fe-coproporphyrin III => Heme. Reaction R11522. No gene is listed for this step.

## Further reactions
  L-Glutamate => L-Glutamyl-tRNA(Glu). tRNA(Glu) + L-Glutamate + ATP <=> L-Glutamyl-tRNA(Glu) + Diphosphate + AMP (R05578, EC 6.1.1.17). Catalysed by glutamyl-tRNA synthetase: ears2 (119898678); bifunctional glutamyl/prolyl-tRNA synthetase: eprs1 (119889796).
  Cob(II)yrinate a,c diamide => Adenosyl cobyrinate a,c diamide. 2 ATP + 2 Cob(II)yrinate a,c diamide + [Reduced NADPH---hemoprotein reductase] <=> 2 Triphosphate + 2 Adenosyl cobyrinate a,c diamide + [Oxidized NADPH---hemoprotein reductase] (R12184, EC 2.5.1.17). Catalysed by cob(I)alamin adenosyltransferase: mmab (119892311).
  Cob(I)yrinate a,c diamide => Adenosyl cobyrinate a,c diamide. Cob(I)yrinate a,c diamide + ATP <=> Adenosyl cobyrinate a,c diamide + Triphosphate (R05220, EC 2.5.1.17). Catalysed by cob(I)alamin adenosyltransferase: mmab.
  Uroporphyrinogen I => Coproporphyrinogen I. Uroporphyrinogen I <=> Coproporphyrinogen I + 4 CO2 (R04972, EC 4.1.1.37). Catalysed by uroporphyrinogen decarboxylase: urod.
  Heme <=> Biliverdin + Fe2+. Heme + 3 [Reduced NADPH---hemoprotein reductase] + 3 Oxygen <=> Biliverdin + CO + Fe2+ + 3 [Oxidized NADPH---hemoprotein reductase] + 3 H2O (R00311, EC 1.14.14.18). Catalysed by heme oxygenase 1: hmox1a (119883566), 119899208; heme oxygenase 2: 119889868, 119911190.
  Fe2+ => Fe3+. Oxygen + 4 Fe2+ + 4 H+ <=> 4 Fe3+ + 2 H2O (R00078, EC 1.16.3.1). Catalysed by ferritin heavy chain: 119882643, 119882652, 119882656, 119882665, fth1a (119890459), fth1b (119893911), zgc:56095 (119916570); ceruloplasmin: cp (119900354); hephaestin: 119895730; frataxin: 119882048, 119891652.
  Biliverdin => Bilirubin. Bilirubin + NAD+ <=> Biliverdin + NADH + H+ (R02391, EC 1.3.1.24). Catalysed by biliverdin reductase: 119898414, 119902545; biliverdin reductase / flavin reductase: blvrb (119882831).
  Bilirubin => Bilirubin beta-diglucuronide. 2 UDP-glucuronate + Bilirubin <=> 2 UDP + Bilirubin beta-diglucuronide (R02389, EC 2.4.1.17). Catalysed by glucuronosyltransferase: 119890514, 119890515, 119890516, 119890517, 119890649, 119891886, 119892485, 119892487, 119892488, 119893832, 119894628, 119895413, ugt5d1 (119895415), 119902456, 119902457, 119903899, ugt5g1 (119912861), 119914166, 119915487.
  Bilirubin beta-diglucuronide => D-Urobilinogen. Bilirubin beta-diglucuronide + 2 H2O + 3 Reduced acceptor <=> D-Urobilinogen + 2 D-Glucuronate + 3 Acceptor (R04979, EC 3.2.1.31). Catalysed by beta-glucuronidase: gusb (119894920).
  Biliverdin => Bilirubin. Bilirubin + NADP+ <=> Biliverdin + NADPH + H+ (R02393, EC 1.3.1.24). Catalysed by biliverdin reductase: 119898414, 119902545; biliverdin reductase / flavin reductase: blvrb.
  Heme => Cytochrome c. Cytochrome c <=> Apocytochrome c + Heme (R02480, EC 4.4.1.17). Catalysed by cytochrome c heme-lyase: 119905933.
  Heme => Heme O. Heme + H2O + trans,trans-Farnesyl diphosphate <=> Heme O + Diphosphate (R07411, EC 2.5.1.141). Catalysed by heme o synthase: 119884946, cox10 (119916060).
  Heme O => Heme A. Heme O + H2O + 2 Acceptor <=> Heme A + 2 Reduced acceptor (R07412, EC 1.17.99.9). Catalysed by heme a synthase: 119887173, 119917259.
  Cob(I)alamin => Cobamide coenzyme. ATP + Cob(I)alamin <=> Triphosphate + Cobamide coenzyme (R01492, EC 2.5.1.17). Catalysed by cob(I)alamin adenosyltransferase: mmab.
  Cobinamide => Adenosyl cobinamide. ATP + Cobinamide <=> Triphosphate + Adenosyl cobinamide (R07268, EC 2.5.1.17). Catalysed by cob(I)alamin adenosyltransferase: mmab.

## Modules complete in this genome
  Heme biosynthesis, animals and fungi, glycine => heme (M00868)
